UDP-β-L-arabinose biosynthesis I (from UDP-α-D-xylose)

Organism: Hordeum vulgare subsp. vulgare
Source: BarleyCyc enzyme list, placed on PMN pathways by enzyme name (computationally predicted pathway/genome database)

Reaction steps:
1. UDP-α-D-xylose <=> UDP-β-L-arabinopyranose (EC 5.1.3.5; UDP-ARABINOSE-4-EPIMERASE-RXN)
   enzyme: UDP-xylose 4-epimerase, encoded by HORVU.MOREX.r3.5HG0494810, HORVU.MOREX.r3.7HG0703000, HORVU.MOREX.r3.2HG0195580

Genes (3): HORVU.MOREX.r3.5HG0494810, HORVU.MOREX.r3.7HG0703000, HORVU.MOREX.r3.2HG0195580

Identifier: PWY-63
Synonyms: UDP-L-arabinose biosynthesis (de novo synthesis); UDP-L-arabinose biosynthesis I (from UDP-xylose)
Pathway class: UDP-sugar Biosynthesis
Part of: UDP-sugars interconversion
Linked pathways: UDP-α-D-xylose -> UDP-α-D-xylose biosynthesis
Evidence in the reference record: computational

Summary (from the reference record of this pathway):
General Information: L-Arabinose, the 4-epimer of D-xylose, is a monosaccharide found primarily in plants. It is mainly present in cell wall polymers such as pectic (rhamnogalacturonan I, rhamnogalacturonan II) and hemicellulosic (xylan, xyloglucan) components, as well as in the glycosyl-moieties of proteins such as arabinogalactan proteins and extensions [PMID 10517829, 10640355]. Although little is known of the incorporation of arabinose into these polymers or the contribution of the arabinosyl-substituents to the functions of the wall polymers, it has been demonstrated that arabinose-containing polymers are derived from UDP-L-arabinose, the activated sugar used by arabinosyltransferases. The formation of UDP-L-arabinose occurs via two routes: a) the de novo synthesis route (this pathway) involves the epimerisation of UDP-D-xylose by a UDP-D-xylose 4-epimerase, and b) a salvage pathway leading to the formation of UDP-L-arabinose from free arabinose (UDP-β-L-arabinose biosynthesis II (from β-L-arabinose)). Key Notes on the Enzymes: Few UDP-D-xylose 4-epimerases have been described in the literature although this enzymatic activity has been described for several plants [PMID 192218, 192219, 13821949, 5483919]. One has been purified from wheat germ extract. When the enzymatic activity of this enzyme was tested, the reversible conversion of UDP-L-arabinose (UDP-L-Ara) to UDP-D-xylose (UDP-D-Xyl) was achieved with an equilibrium constant of 1.25 [PMID 5483919]. More recently, the Arabidopsis thaliana MUR4 mutant was described which was shown to be affected in its ability to epimerize UDP-D-Xyl to UDP-L-Ara [PMID 10517829, 12566589]. Although the MUR4 protein was expressed in transgenic yeast cells and shown to possess UDP-D-xylose 4-epimerase activity, the corresponding enzyme has not yet been fully purified. Important Note: In cell wall the majority of arabinose is in a furanose, not pyranose, configuration.
